UDP-N-acetyl-alpha-D-glucosamine biosynthesis in Pseudoalteromonas luteoviolacea DSM 6061

Class: Nucleotide-sugar biosynthesis. Proteins placed by automatic annotation (unreviewed entries).

Sub-pathway: UDP-N-acetyl-alpha-D-glucosamine from N-acetyl-alpha-D-glucosamine 1-phosphate
Step 1 of 1: UDP-N-acetylglucosamine diphosphorylase (EC 2.7.7.23); glucosamine-1-phosphate N-acetyltransferase (EC 2.3.1.157). Genes: glmU (N475_12770, A0A166XHM3)
  N-acetyl-alpha-D-glucosamine 1-phosphate + UTP + H(+) = UDP-N-acetyl-alpha-D-glucosamine + diphosphate [RHEA:13509]
  alpha-D-glucosamine 1-phosphate + acetyl-CoA = N-acetyl-alpha-D-glucosamine 1-phosphate + CoA + H(+) [RHEA:13725]
